Organism: Panicum hallii
Source: MapMan bin assignment (PLAZA 5.0)

Genes assigned to this bin (1):
- Pahal.7G247800

MapMan bin: RNA processing > pre-mRNA splicing > U2-type-intron-specific major spliceosome > U4/U6 small nuclear ribonucleoprotein particle (snRNP) > protein factor (PRPF31)
Identifier: 16.2.1.3.3
Parent bin: RNA processing > pre-mRNA splicing > U2-type-intron-specific major spliceosome > U4/U6 small nuclear ribonucleoprotein particle (snRNP)
